Sulfur metabolism in Hyphomonas atlantica 22II1 22F38
Subsystem of EMBL GEMs Hyphomonas atlantica 22II1 22F38, a genome-scale metabolic model of Hyphomonas atlantica 22II1 22F38. It holds 4 reactions and 1 gene.
The model file names no subsystems; reactions are grouped by the subsystem or pathway that their identifiers have in BiGG, VMH, KEGG or MetaCyc, so a group may be only a fragment of its pathway.

1. Adenosine 5'-phosphosulfate reductase; (APSR), EC 1.8.4.10
   Adenosine 5'-phosphosulfate + Reduced thioredoxin => AMP + 2 H+ + Sulfite + Oxidized thioredoxin  (cytosol)
   Genes: WP_035554338.1

2. Thiosulfate Reductase (TSULR3e), EC 2.8.1.3
   2 Reduced glutathione + Thiosulfate <=> Oxidized glutathione + Hydrogen sulfide + Sulfite  (cytosol)

3. Metanesulfonate reductase  NADPH2 (MSULR), EC 1.8.2.2
   3 H2O + 3 NADP+ + Methanethiol <=> 4 H+ + Methanesulfonate + 3 NADPH  (cytosol)

4. Sulfite reductase (menaquinol) periplasmic (SULR2pp)
   3 Menaquinol 8 [cytosol] + 2 H+ [periplasm] + Sulfite [periplasm] => 3 Menaquinone 8 [cytosol] + 3 H2O [periplasm] + Hydrogen sulfide [periplasm]